Organism: Vaccinium macrocarpon
Source: MapMan bin assignment (PLAZA 5.0)

Genes assigned to this bin (2):
- vmacro08952
- vmacro02865

MapMan bin: Protein homeostasis > ubiquitin-proteasome system > 26S proteasome > 19S regulatory particle > ATPase components > regulatory component RPT3
Identifier: 19.2.5.2.1.3
Parent bin: Protein homeostasis > ubiquitin-proteasome system > 26S proteasome > 19S regulatory particle > ATPase components
